Propanoate metabolism - Talaromyces rugulosus
KEGG pathway trg00640
Organism: Talaromyces rugulosus (Eukaryotes > Fungi > Ascomycetes > Eurotiomycetes)
Derived from the reference map by orthology, which does not show that the pathway is active here.
Class: Metabolism > Carbohydrate metabolism

Malonate semialdehyde pathway, propanoyl-CoA => acetyl-CoA (module M00013, complete in this genome):
Step 1: Propanoyl-CoA <=> Propenoyl-CoA. Propanoyl-CoA + Oxygen <=> Propenoyl-CoA + Hydrogen peroxide (R12356, EC 1.3.3.6). Catalysed by acyl-CoA oxidase: TRUGW13939_10429.
Step 2: Propenoyl-CoA <=> 3-Hydroxypropionyl-CoA. 3-Hydroxypropionyl-CoA <=> Propenoyl-CoA + H2O (R03045, EC 4.2.1.17, 4.2.1.-). Catalysed by enoyl-CoA hydratase: TRUGW13939_07816; multifunctional beta-oxidation protein: TRUGW13939_01700.
Step 3: 3-Hydroxypropionyl-CoA => 3-Hydroxypropanoate. 3-Hydroxypropanoate + CoA <=> 3-Hydroxypropionyl-CoA + H2O (R03158, EC 3.1.2.4). Catalysed by 3-hydroxyisobutyryl-CoA hydrolase: TRUGW13939_05521.
Step 4: 3-Hydroxypropanoate <=> 3-Oxopropanoate. 3-Hydroxypropanoate + NAD+ <=> 3-Oxopropanoate + NADH + H+ (R01608, EC 1.1.1.59). Catalysed by 3-hydroxyisobutyrate/3-hydroxypropionate dehydrogenase: TRUGW13939_00127, TRUGW13939_00890, TRUGW13939_03169, TRUGW13939_00885, TRUGW13939_03164.
Step 5: 3-Oxopropanoate => Acetyl-CoA. 3-Oxopropanoate + CoA + NAD+ <=> Acetyl-CoA + CO2 + NADH + H+ (R00705, EC 1.2.1.18, 1.2.1.27). Catalysed by malonate-semialdehyde dehydrogenase (acetylating) / methylmalonate-semialdehyde dehydrogenase: TRUGW13939_02664, TRUGW13939_11988, TRUGW13939_04052, TRUGW13939_04933. Alternatively: 3-Oxopropanoate + CoA + NADP+ <=> Acetyl-CoA + CO2 + NADPH + H+ (R00706, EC 1.2.1.18). Catalysed by malonate-semialdehyde dehydrogenase (acetylating) / methylmalonate-semialdehyde dehydrogenase: TRUGW13939_02664, TRUGW13939_11988, TRUGW13939_04052, TRUGW13939_04933.

Further reactions:
- 2-Methylcitrate => (Z)-But-2-ene-1,2,3-tricarboxylate. 2-Methylcitrate <=> (Z)-But-2-ene-1,2,3-tricarboxylate + H2O (R04424, EC 4.2.1.79). Catalysed by 2-methylcitrate dehydratase: TRUGW13939_04269.
- Propanoyl-CoA <=> Propionyladenylate. Propionyladenylate + CoA <=> AMP + Propanoyl-CoA (R00926, EC 6.2.1.1, 6.2.1.17). Catalysed by acetyl-CoA synthetase: TRUGW13939_02798; propionyl-CoA synthetase: TRUGW13939_06159.
- Propionyladenylate <=> Propanoate. ATP + Propanoate <=> Diphosphate + Propionyladenylate (R01354, EC 6.2.1.1, 6.2.1.17). Catalysed by acetyl-CoA synthetase: TRUGW13939_02798; propionyl-CoA synthetase: TRUGW13939_06159.
- Thiamin diphosphate + 2-Oxobutanoate => 2-(alpha-Hydroxypropyl)thiamine diphosphate. 2-Oxobutanoate + Thiamin diphosphate <=> 2-(alpha-Hydroxypropyl)thiamine diphosphate + CO2 (R10996, EC 1.2.4.4). Catalysed by 2-oxoisovalerate dehydrogenase E1 component subunit alpha: TRUGW13939_06530; 2-oxoisovalerate dehydrogenase E1 component subunit beta: TRUGW13939_05724.
- 2-(alpha-Hydroxypropyl)thiamine diphosphate + Enzyme N6-(lipoyl)lysine <=> Enzyme N6-(S-propyldihydrolipoyl)lysine + Thiamin diphosphate (R10997, EC 1.2.4.4). Catalysed by 2-oxoisovalerate dehydrogenase E1 component subunit alpha: TRUGW13939_06530; 2-oxoisovalerate dehydrogenase E1 component subunit beta: TRUGW13939_05724.
- Enzyme N6-(S-propyldihydrolipoyl)lysine => Enzyme N6-(dihydrolipoyl)lysine + Propanoyl-CoA. Propanoyl-CoA + Enzyme N6-(dihydrolipoyl)lysine <=> CoA + Enzyme N6-(S-propyldihydrolipoyl)lysine (R10998, EC 2.3.1.168). Catalysed by 2-oxoisovalerate dehydrogenase E2 component (dihydrolipoyl transacylase): TRUGW13939_02908.
- Enzyme N6-(dihydrolipoyl)lysine => Enzyme N6-(lipoyl)lysine. Enzyme N6-(dihydrolipoyl)lysine + NAD+ <=> Enzyme N6-(lipoyl)lysine + NADH + H+ (R07618, EC 1.8.1.4). Catalysed by dihydrolipoyl dehydrogenase: TRUGW13939_01820.
- Propanoate <=> Propanoyl phosphate. ATP + Propanoate <=> ADP + Propanoyl phosphate (R01353, EC 2.7.2.1). Catalysed by acetate kinase: TRUGW13939_03826.
- beta-Alanine <=> 3-Oxopropanoate. beta-Alanine + 2-Oxoglutarate <=> 3-Oxopropanoate + L-Glutamate (R00908, EC 2.6.1.19). Catalysed by 4-aminobutyrate aminotransferase / (S)-3-amino-2-methylpropionate transaminase: TRUGW13939_08044, TRUGW13939_08858.
- Acetyl-CoA => Malonyl-CoA. ATP + Acetyl-CoA + HCO3- <=> ADP + Orthophosphate + Malonyl-CoA (R00742, EC 6.4.1.2). Catalysed by acetyl-CoA carboxylase / biotin carboxylase 1: TRUGW13939_06246.
- (S)-Methylmalonate semialdehyde => Propanoyl-CoA. (S)-Methylmalonate semialdehyde + CoA + NAD+ <=> Propanoyl-CoA + CO2 + NADH + H+ (R00935, EC 1.2.1.27). Catalysed by malonate-semialdehyde dehydrogenase (acetylating) / methylmalonate-semialdehyde dehydrogenase: TRUGW13939_02664, TRUGW13939_11988, TRUGW13939_04052, TRUGW13939_04933.
- Succinate <=> Succinyl-CoA. GTP + Succinate + CoA <=> GDP + Orthophosphate + Succinyl-CoA (R00432, EC 6.2.1.4). Catalysed by succinyl-CoA synthetase alpha subunit: TRUGW13939_03086; succinyl-CoA synthetase beta subunit: TRUGW13939_02002, TRUGW13939_11630.
- 2-Hydroxybutanoic acid <=> 2-Oxobutanoate. 2-Hydroxybutanoic acid + NAD+ <=> 2-Oxobutanoate + NADH + H+ (R01000, EC 1.1.1.27). Catalysed by L-lactate dehydrogenase: TRUGW13939_04860.

Modules complete in this genome:
- Malonate semialdehyde pathway, propanoyl-CoA => acetyl-CoA (M00013)
